Methane metabolism in Saccharibacillus brassicae
Subsystem of 2583377.4 (emmamglass/ProbioticsAndWomensHealth), a genome-scale metabolic model of Saccharibacillus brassicae. It holds 9 reactions and 12 genes.
The model file names no subsystems; reactions are grouped by the subsystem or pathway that their identifiers have in BiGG, VMH, KEGG or MetaCyc, so a group may be only a fragment of its pathway.
The model names genes by KEGG entries, such as saca:FFV09_08540. These are probably homologs, not this organism's own genes.

reaction | equation | compartment | EC | gene rule | PMID
5,10-methylenetetrahydromethanopterin:glycine hydroxymethyltransferase | H4MPT + L-Serine <=> 5,10-Methylenetetrahydromethanopterin + H2O + Glycine | cytosol | 2.1.2.-, 2.1.2.1 | saca:FFV09_08540 or rgl:CS053_14505 or aji:C0Z10_10315 | -
D-Arabino-Hex-3-Ulose-6-Phosphate Isomerase | D-arabino-6-Phospho-hex-3-ulose <=> D-fructose-6-phosphate | cytosol | 5.3.1.27 | saca:FFV09_02175 | -
Fructose-1,6-Bisphosphatase, Putative / D-Fructose-1,6-Bisphosphate 1-Phosphohydrolase, Putative / Fbpase, Putative | D-fructose-1,6-bisphosphate + H2O <=> Phosphate + D-fructose-6-phosphate | cytosol | 3.1.3.11 | saca:FFV09_14555 | -
Phosphofructokinase | ATP + D-fructose-6-phosphate <=> ADP + H+ + D-fructose-1,6-bisphosphate | cytosol | 2.7.1.11 | saca:FFV09_18575 | -
Fructose-Bisphosphate Aldolase, Putative | Glycerone-phosphate + Glyceraldehyde3-phosphate <=> D-fructose-1,6-bisphosphate | cytosol | 4.1.2.13 | saca:FFV09_14745 or saca:FFV09_11125 | -
dimethylamine:5-hydroxybenzimidazolylcobamide Co-methyltransferase | (CH3)2NH + CoM <=> Methanamine + Methyl CoM | cytosol | 2.1.1.249 | paih:ASL14_01855 | -
RXN-2962 | S-(Hydroxymethyl)glutathione + NAD <=> S-Formylglutathione + NADH + H+ | cytosol | 1.-.-.-, 1.1.1.284 | saca:FFV09_22030 | -
S-FORMYLGLUTATHIONE-HYDROLASE-RXN | H2O + S-Formylglutathione <=> GSH + Formate + H+ | cytosol | 3.1.2.12 | nsi:A6J88_11550 | -
(2S)-Lactyl-2-Diphospho-5'-Guanosine:7,8-Didemethyl-8-Hydroxy-5-Deazariboflavin Lactylphosphotransferase | 7,8-didemethyl-8-hydroxy-5-deazariboflavin + lactyl-(2)-diphospho-(5')-guanosine => 10-[(2S,3S,4R)-5-{[(1S)-1-carboxylatoethyl phosphonato]oxy}-2,3,4-trihydroxypentyl]-8-hydroxy- 2,4-dioxo-2H,3H,4H,10H-pyrimido[4,5-b]quinolin-3-ide + H+ + GMP | cytosol | 2.7.8.28 | mka:MK1489 | -

Genes: saca:FFV09_14555, saca:FFV09_08540, rgl:CS053_14505, aji:C0Z10_10315, saca:FFV09_18575, saca:FFV09_02175, paih:ASL14_01855, saca:FFV09_22030, saca:FFV09_14745, saca:FFV09_11125, nsi:A6J88_11550, mka:MK1489